Glycerol degradation via glycerol kinase pathway in Coraliomargarita akajimensis DSM 45221

Class: Polyol metabolism. Proteins placed by automatic annotation (unreviewed entries).

Sub-pathway: sn-glycerol 3-phosphate from glycerol
Step 1 of 1: glycerol kinase (EC 2.7.1.30). Genes: glpK (Caka_2223, D5EM80)
  glycerol + ATP = sn-glycerol 3-phosphate + ADP + H(+) [RHEA:21644]
